Organism: Treponema rectale. Proteins placed by automatic annotation (unreviewed entries).

Sub-pathway: (S)-dihydroorotate from bicarbonate
Step 1 of 3: carbamoyl-phosphate synthase (glutamine-hydrolyzing) (EC 6.3.5.5); glutaminase (EC 3.5.1.2). Genes: carA (HNP77_002379, A0A840SB71)
  hydrogencarbonate + L-glutamine + 2 ATP + H2O = carbamoyl phosphate + L-glutamate + 2 ADP + phosphate + 2 H(+) [RHEA:18633]
  L-glutamine + H2O = L-glutamate + NH4(+) [RHEA:15889]
Step 1 of 3: carbamoyl-phosphate synthase (glutamine-hydrolyzing) (EC 6.3.5.5); carbamoyl-phosphate synthase (ammonia) (EC 6.3.4.16). Genes: HNP77_001252 (A0A840SH80)
  hydrogencarbonate + L-glutamine + 2 ATP + H2O = carbamoyl phosphate + L-glutamate + 2 ADP + phosphate + 2 H(+) [RHEA:18633]
  hydrogencarbonate + NH4(+) + 2 ATP = carbamoyl phosphate + 2 ADP + phosphate + 2 H(+) [RHEA:18029]
Step 2 of 3: aspartate carbamoyltransferase (EC 2.1.3.2). Genes: pyrB (HNP77_001415, A0A840SGK7)
  carbamoyl phosphate + L-aspartate = N-carbamoyl-L-aspartate + phosphate + H(+) [RHEA:20013]

Sub-pathway: UMP from orotate
Step 1 of 2: orotate phosphoribosyltransferase (EC 2.4.2.10). Genes: pyrE (HNP77_001241, A0A840SHK6)
  orotidine 5'-phosphate + diphosphate = orotate + 5-phospho-alpha-D-ribose 1-diphosphate [RHEA:10380]
Step 2 of 2: orotidine-5'-phosphate decarboxylase (EC 4.1.1.23). Genes: pyrF (HNP77_001462, A0A840SHU8)
  orotidine 5'-phosphate + H(+) = UMP + CO2 [RHEA:11596]

Not placed at a step:
Member. Genes: pyrD (HNP77_001460, A0A840SI54), pyrD (HNP77_001985, A0A840SJD9)
  (S)-dihydroorotate + A = orotate + AH2 [RHEA:18073]

Pathway: UMP biosynthesis via de novo pathway (pyrimidine metabolism) in Treponema rectale.
